Butanoate metabolism in Anoxybacillus ayderensis

Class: Lipid metabolism. Proteins placed by automatic annotation (unreviewed entries).

Other members. Genes: JV16_01444 (A0A0D0H076)
